Glycolysis in Enterococcus pallens ATCC BAA-351

Class: Carbohydrate degradation. Proteins placed by automatic annotation (unreviewed entries).

Sub-pathway: D-glyceraldehyde 3-phosphate and glycerone phosphate from D-glucose
Step 2 of 4: glucose-6-phosphate isomerase (EC 5.3.1.9). Genes: pgi (UAU_01071, R2SMN6)
  alpha-D-glucose 6-phosphate = beta-D-fructose 6-phosphate [RHEA:11816]
Step 3 of 4: 6-phosphofructokinase (EC 2.7.1.11). Genes: pfkA (UAU_01084, R2QIJ0)
  beta-D-fructose 6-phosphate + ATP = beta-D-fructose 1,6-bisphosphate + ADP + H(+) [RHEA:16109]

Sub-pathway: D-glyceraldehyde 3-phosphate from glycerone phosphate
Step 1 of 1: triose-phosphate isomerase (EC 5.3.1.1). Genes: UAU_04346 (R2PVL2), UAU_04258 (R2RYX2), UAU_04495 (R2RZG4), tpiA (UAU_00920, R2SM85)
  D-glyceraldehyde 3-phosphate = dihydroxyacetone phosphate [RHEA:18585]

Sub-pathway: pyruvate from D-glyceraldehyde 3-phosphate
Step 2 of 5: phosphoglycerate kinase (EC 2.7.2.3). Genes: pgk (UAU_00919, R2T7N6)
  (2R)-3-phosphoglycerate + ATP = (2R)-3-phospho-glyceroyl phosphate + ADP [RHEA:14801]
Step 3 of 5: phosphoglycerate mutase (2,3-diphosphoglycerate-dependent) (EC 5.4.2.11); phosphoglycerate mutase (2,3-diphosphoglycerate-independent) (EC 5.4.2.12). Genes: gpmA (UAU_01404, R2QG30), gpmA (UAU_03888, R2SPH4)
  (2R)-2-phosphoglycerate = (2R)-3-phosphoglycerate [RHEA:15901]
Step 4 of 5: phosphopyruvate hydratase (EC 4.2.1.11). Genes: eno (UAU_00188, R2SQK6), eno (UAU_00921, R2STX8)
  (2R)-2-phosphoglycerate = phosphoenolpyruvate + H2O [RHEA:10164]
Step 5 of 5: pyruvate kinase (EC 2.7.1.40). Genes: UAU_01085 (R2QMM7)
  pyruvate + ATP = phosphoenolpyruvate + ADP + H(+) [RHEA:18157]
